7,8-dihydroneopterin triphosphate biosynthesis in Microthyrium microscopicum

Class: Cofactor biosynthesis. Proteins placed by automatic annotation (unreviewed entries).

Sub-pathway: 7,8-dihydroneopterin triphosphate from GTP
Step 1 of 1: GTP cyclohydrolase I (EC 3.5.4.16). Genes: BT63DRAFT_432996 (A0A6A6UB09)
  GTP + H2O = 7,8-dihydroneopterin 3'-triphosphate + formate + H(+) [RHEA:17473]

Not placed at a step:
Other members. Genes: BT63DRAFT_421487 (A0A6A6UPH2)
